Pyridoxal phosphate biosynthesis in Costertonia aggregata KCCM 42265

Genome GCF_013402795.1 (Bacteroidota); 5 of 8 orthologous groups present.

- PdxB, 4-phosphoerythronate dehydrogenase (COG1052; EC 1.1.1.290): HYG79_RS14865 (WP_179242853.1, 331 aa)
- dxs, Deoxyxylulose-5-phosphate synthase (COG1154; EC 2.2.1.7): HYG79_RS07090 (WP_179241414.1, 590 aa)
- pdxA, 4-hydroxy-L-threonine phosphate dehydrogenase PdxA (COG1995; EC 1.1.1.262): HYG79_RS08730 (WP_179243521.1, 348 aa)
- pdxJ, Pyridoxine 5'-phosphate synthase PdxJ (COG0854; EC 2.6.99.2): HYG79_RS03730 (WP_179240826.1, 237 aa)
- pdxH, Pyridoxine/pyridoxamine 5'-phosphate oxidase (COG0259; EC 1.4.3.5): HYG79_RS13915 (WP_179242676.1, 181 aa), HYG79_RS14280 (WP_179243572.1, 215 aa)
Not found in this genome: pdxK (COG2240), SNZ1 (COG0214), SNZ2 (COG0311)
